Carbon fixation in photosynthetic organisms - Desulfobulbus oligotrophicus
KEGG pathway dog00710
Organism: Desulfobulbus oligotrophicus (Prokaryotes > Bacteria > Thermodesulfobacteriota > Desulfobulbus)
Genes are placed on KEGG's reference pathway by orthology. The organism may not use every step.
Class: Metabolism > Energy metabolism

## CAM (Crassulacean acid metabolism), light (module M00169, complete in this genome)
1) (S)-Malate <=> Pyruvate + CO2. (S)-Malate + NADP+ <=> Pyruvate + CO2 + NADPH + H+ (R00216, EC 1.1.1.40). Catalysed by malate dehydrogenase (oxaloacetate-decarboxylating)(NADP+): HP555_10365.
2) Pyruvate => Phosphoenolpyruvate. ATP + Pyruvate + Orthophosphate <=> AMP + Phosphoenolpyruvate + Diphosphate (R00206, EC 2.7.9.1). Catalysed by pyruvate, orthophosphate dikinase: HP555_05565.

## Reductive pentose phosphate cycle (Calvin cycle) (module M00165, partly present)
1) CO2 + D-Ribulose 1,5-bisphosphate => 3-Phospho-D-glycerate. Reaction R00024. No gene is listed for this step.
2) 3-Phospho-D-glycerate => 3-Phospho-D-glyceroyl phosphate. ATP + 3-Phospho-D-glycerate <=> ADP + 3-Phospho-D-glyceroyl phosphate (R01512, EC 2.7.2.3). Catalysed by phosphoglycerate kinase: HP555_01395.
3) 3-Phospho-D-glyceroyl phosphate => D-Glyceraldehyde 3-phosphate. D-Glyceraldehyde 3-phosphate + Orthophosphate + NAD+ <=> 3-Phospho-D-glyceroyl phosphate + NADH + H+ (R01061, EC 1.2.1.12). Catalysed by glyceraldehyde 3-phosphate dehydrogenase (phosphorylating): HP555_01385, gap (HP555_06570).
4) D-Glyceraldehyde 3-phosphate <=> Glycerone phosphate (R01015, EC 5.3.1.1). Catalysed by triosephosphate isomerase (TIM): HP555_01400, HP555_02030.
5) D-Glyceraldehyde 3-phosphate + Glycerone phosphate => D-Fructose 1,6-bisphosphate. D-Fructose 1,6-bisphosphate <=> Glycerone phosphate + D-Glyceraldehyde 3-phosphate (R01068, EC 4.1.2.13). Catalysed by fructose-bisphosphate aldolase, class II: HP555_00055.
6) D-Fructose 1,6-bisphosphate => D-Fructose 6-phosphate. D-Fructose 1,6-bisphosphate + H2O <=> D-Fructose 6-phosphate + Orthophosphate (R00762, EC 3.1.3.11). Catalysed by fructose-1,6-bisphosphatase I: fbp (HP555_12560).
7) D-Fructose 6-phosphate + D-Glyceraldehyde 3-phosphate => D-Erythrose 4-phosphate + D-Xylulose 5-phosphate. Reaction R01067. No gene is listed for this step.
8) D-Erythrose 4-phosphate + Glycerone phosphate => Sedoheptulose 1,7-bisphosphate. Sedoheptulose 1,7-bisphosphate <=> Glycerone phosphate + D-Erythrose 4-phosphate (R01829, EC 4.1.2.13). Catalysed by fructose-bisphosphate aldolase, class II: HP555_00055.
9) From the product of step 7: D-Erythrose 4-phosphate + D-Fructose 6-phosphate => Sedoheptulose 7-phosphate + D-Glyceraldehyde 3-phosphate. Sedoheptulose 7-phosphate + D-Glyceraldehyde 3-phosphate <=> D-Erythrose 4-phosphate + D-Fructose 6-phosphate (R08575, EC 2.2.1.2). Catalysed by transaldolase: fsa (HP555_02625).
10) From the product of step 8: Sedoheptulose 1,7-bisphosphate => Sedoheptulose 7-phosphate. Reaction R01845. No gene is listed for this step.
11) Sedoheptulose 7-phosphate + D-Glyceraldehyde 3-phosphate => D-Ribose 5-phosphate + D-Xylulose 5-phosphate. Reaction R01641. No gene is listed for this step.
12) D-Ribose 5-phosphate <=> D-Ribulose 5-phosphate (R01056, EC 5.3.1.6). Catalysed by ribose 5-phosphate isomerase B: rpiB (HP555_11940).
13) From the product of step 11: D-Xylulose 5-phosphate => D-Ribulose 5-phosphate. D-Ribulose 5-phosphate <=> D-Xylulose 5-phosphate (R01529, EC 5.1.3.1). Catalysed by ribulose-phosphate 3-epimerase: HP555_06380.
14) D-Ribulose 5-phosphate => D-Ribulose 1,5-bisphosphate. Reaction R01523. No gene is listed for this step.

## Further reactions
  Oxaloacetate => (S)-Malate. (S)-Malate + NAD+ <=> Oxaloacetate + NADH + H+ (R00342, EC 1.1.1.37). Catalysed by malate dehydrogenase: HP555_06810.

## Modules complete in this genome
  CAM (Crassulacean acid metabolism), light (M00169)
